# Photosynthesis > photophosphorylation > chlororespiration > NADH dehydrogenase-like (NDH) complex > lumen subcomplex L > component PnsL1

Organism: Lotus japonicus
Source: MapMan bin assignment (MapMan store resource 543)

Genes assigned to this bin (1):
- lotjagi5g1v0357400

Identifier: 1.1.8.1.4.1
Parent bin: Photosynthesis > photophosphorylation > chlororespiration > NADH dehydrogenase-like (NDH) complex > lumen subcomplex L
